# Ribosome - Psychrobacter sp. DAB_AL43B
KEGG pathway psyc03010
Organism: Psychrobacter sp. DAB_AL43B (Prokaryotes > Bacteria > other Gammaproteobacteria > Psychrobacter)
The steps and any description are KEGG's general ones. This genome's genes are matched to them by orthology.
Class: Genetic Information Processing > Translation

Genes
rpsA (DABAL43B_1949): 30S ribosomal protein S1 [K02945]
rpsB (DABAL43B_0451): 30S ribosomal protein S2 [K02967]
rpsC (DABAL43B_0584): 30S ribosomal protein S3 [K02982]
rpsD (DABAL43B_0601): 30S ribosomal protein S4 [K02986]
rpsE (DABAL43B_0595): 30S ribosomal protein S5 [K02988]
rpsF (DABAL43B_1806): 30S ribosomal protein S6 [K02990]
rpsG (DABAL43B_2493): 30S ribosomal protein S7 [K02992]
rpsH (DABAL43B_0592): 30S ribosomal protein S8 [K02994]
rpsI (DABAL43B_2053): 30S ribosomal protein S9 [K02996]
rpsJ (DABAL43B_0577): 30S ribosomal protein S10 [K02946]
rpsK (DABAL43B_0600): 30S ribosomal protein S11 [K02948]
rpsL (DABAL43B_2494): 30S ribosomal protein S12 [K02950]
rpsM (DABAL43B_0599): 30S ribosomal protein S13 [K02952]
rpsN (DABAL43B_0591): 30S ribosomal protein S14 [K02954]
rpsO (DABAL43B_0090): 30S ribosomal protein S15 [K02956]
rpsP (DABAL43B_2637): 30S ribosomal protein S16 [K02959]
rpsQ (DABAL43B_0587): 30S ribosomal protein S17 [K02961]
rpsR (DABAL43B_1807): 30S ribosomal protein S18 [K02963]
rpsS (DABAL43B_0582): 30S ribosomal protein S19 [K02965]
rpsT (DABAL43B_1943): 30S ribosomal protein S20 [K02968]
rpsU (DABAL43B_0279): 30S ribosomal protein S21 [K02970]
rplA (DABAL43B_2486): 50S ribosomal protein L1 [K02863]
rplB (DABAL43B_0581): 50S ribosomal protein L2 [K02886]
rplC (DABAL43B_0578): 50S ribosomal protein L3 [K02906]
rplD (DABAL43B_0579): 50S ribosomal protein L4 [K02926]
rplE (DABAL43B_0590): 50S ribosomal protein L5 [K02931]
rplF (DABAL43B_0593): 50S ribosomal protein L6 [K02933]
rplL (DABAL43B_2484): 50S ribosomal protein L7/L12 [K02935]
rplI (DABAL43B_1808): 50S ribosomal protein L9 [K02939]
rplJ (DABAL43B_2485): 50S ribosomal protein L10 [K02864]
rplK (DABAL43B_2487): 50S ribosomal protein L11 [K02867]
rplM (DABAL43B_2052): 50S ribosomal protein L13 [K02871]
rplN (DABAL43B_0588): 50S ribosomal protein L14 [K02874]
rplO (DABAL43B_0597): 50S ribosomal protein L15 [K02876]
rplP (DABAL43B_0585): 50S ribosomal protein L16 [K02878]
rplQ (DABAL43B_0603): 50S ribosomal protein L17 [K02879]
rplR (DABAL43B_0594): 50S ribosomal protein L18 [K02881]
rplS (DABAL43B_2634): 50S ribosomal protein L19 [K02884]
rplT (DABAL43B_2615): 50S ribosomal protein L20 [K02887]
rplU (DABAL43B_2060): 50S ribosomal protein L21 [K02888]
rplV (DABAL43B_0583): 50S ribosomal protein L22 [K02890]
rplW (DABAL43B_0580): 50S ribosomal protein L23 [K02892]
rplX (DABAL43B_0589): 50S ribosomal protein L24 [K02895]
rplY (DABAL43B_0209): 50S ribosomal protein L25 [K02897]
rpmA (DABAL43B_2059): 50S ribosomal protein L27 [K02899]
rpmB (DABAL43B_2285): 50S ribosomal protein L28 [K02902]
rpmC (DABAL43B_0586): 50S ribosomal protein L29 [K02904]
rpmD (DABAL43B_0596): 50S ribosomal protein L30 [K02907]
rpmE (DABAL43B_2515): 50S ribosomal protein L31 type B [K02909]
rpmF (DABAL43B_0607): 50S ribosomal protein L32 [K02911]
rpmG (DABAL43B_2286): 50S ribosomal protein L33 [K02913]
rpmH (DABAL43B_2829): 50S ribosomal protein L34 [K02914]
rpmI (DABAL43B_2616): 50S ribosomal protein L35 [K02916]
DABAL43B_0650: 16S ribosomal RNA [K01977]
DABAL43B_2577: 16S ribosomal RNA [K01977]
DABAL43B_2739: 16S ribosomal RNA [K01977]
DABAL43B_2744: 16S ribosomal RNA [K01977]
DABAL43B_0653: 23S ribosomal RNA [K01980]
DABAL43B_2574: 23S ribosomal RNA [K01980]
DABAL43B_2736: 23S ribosomal RNA [K01980]
DABAL43B_2741: 23S ribosomal RNA [K01980]
DABAL43B_0654: 5S ribosomal RNA [K01985]
DABAL43B_2573: 5S ribosomal RNA [K01985]
DABAL43B_2735: 5S ribosomal RNA [K01985]
DABAL43B_2740: 5S ribosomal RNA [K01985]
